# Coenzyme metabolism > chlorophyll metabolism > chlorophyll catabolism > chlorophyll b reductase complex > component NYC1

Organism: Cardamine hirsuta
Source: MapMan bin assignment (PLAZA 5.0)

Genes assigned to this bin (1):
- CARHR218740

Identifier: 7.13.2.4.1
Parent bin: Coenzyme metabolism > chlorophyll metabolism > chlorophyll catabolism > chlorophyll b reductase complex
